EMBL GEMs Bacillus cohnii NBRC 15565: Nucleotide Salvage Pathway
Organism: Bacillus cohnii NBRC 15565
92 reactions and 62 genes.
The model file names no subsystems; reactions are grouped by the subsystem or pathway that their identifiers have in BiGG, VMH, KEGG or MetaCyc, so a group may be only a fragment of its pathway.

1. Adenylate kinase, EC 2.7.4.3
   AMP + ATP <-> 2 ADP  (cytosol)
   Genes: WP_066414094.1

2. Adenylate cyclase, EC 4.6.1.1
   ATP -> CAMP + Diphosphate  (cytosol)

3. 3',5'-cyclic-nucleotide phosphodiesterase, EC 3.1.4.53
   CAMP + H2O -> AMP + H+  (cytosol)
   Genes: WP_066411316.1

4. ATP amine hydrolysis (spontaneous), EC 3.5.4.18
   ATP + H+ + H2O -> ITP + Ammonium  (cytosol)
   Genes: none (spontaneous)

5. Nucleoside-triphosphatase (ITP), EC 3.6.1.5
   H2O + ITP -> H+ + IDP + Phosphate  (cytosol)
   Genes: WP_066413215.1 or WP_066417709.1

6. Nucleoside triphosphate pyrophosphorylase (itp), EC 3.6.1.8
   H2O + ITP -> H+ + IMP + Diphosphate  (cytosol)
   Genes: WP_066418034.1 or WP_066420244.1

7. 5'-nucleotidase (IMP), EC 3.1.3.5
   H2O + IMP -> Inosine + Phosphate  (cytosol)
   Genes: WP_066410640.1

8. Inosine hydrolase, EC 3.2.2.8
   H2O + Inosine -> Hypoxanthine + D-Ribose  (cytosol)
   Genes: WP_066419672.1

9. Hypoxanthine phosphoribosyltransferase (Hypoxanthine), EC 2.4.2.8
   Hypoxanthine + 5-Phospho-alpha-D-ribose 1-diphosphate -> IMP + Diphosphate  (cytosol)
   Genes: WP_066411166.1 or WP_066418004.1

10. Purine-nucleoside phosphorylase (Inosine), EC 2.4.2.15
   Inosine + Phosphate <-> Hypoxanthine + Alpha-D-Ribose 1-phosphate  (cytosol)
   Genes: WP_066414556.1 or WP_066420728.1

11. Purine-nucleoside phosphorylase (Deoxyinosine), EC 2.4.2.4
   Deoxyinosine + Phosphate <-> 2-Deoxy-D-ribose 1-phosphate + Hypoxanthine  (cytosol)
   Genes: WP_066414556.1 or WP_066420728.1

12. Deoxyuridine phosphorylase, EC 2.4.2.4
   Deoxyuridine + Phosphate <-> 2-Deoxy-D-ribose 1-phosphate + Uracil  (cytosol)
   Genes: WP_066414558.1

13. Purine-nucleoside phosphorylase (Deoxyadenosine), EC 2.4.2.1
   Deoxyadenosine + Phosphate <-> 2-Deoxy-D-ribose 1-phosphate + Adenine  (cytosol)
   Genes: WP_066414556.1 or WP_066420728.1

14. Purine-nucleoside phosphorylase (Deoxyguanosine), EC 2.4.2.4
   Deoxyguanosine + Phosphate <-> 2-Deoxy-D-ribose 1-phosphate + Guanine  (cytosol)
   Genes: WP_066414556.1 or WP_066420728.1

15. Thymidine phosphorylase, EC 2.4.2.4
   Phosphate + Thymidine <-> 2-Deoxy-D-ribose 1-phosphate + Thymine  (cytosol)
   Genes: WP_066414558.1

16. Guanine deaminase, EC 3.5.4.3
   Guanine + H+ + H2O -> Ammonium + Xanthine  (cytosol)
   Genes: WP_066416966.1

17. Purine-nucleoside phosphorylase (Xanthosine), EC 2.4.2.1
   Phosphate + Xanthosine <-> Alpha-D-Ribose 1-phosphate + Xanthine  (cytosol)
   Genes: WP_066414556.1 or WP_066420728.1

18. Purine-nucleoside phosphorylase (Adenosine), EC 2.4.2.1
   Adenosine + Phosphate <-> Adenine + Alpha-D-Ribose 1-phosphate  (cytosol)
   Genes: WP_066414556.1 or WP_066420728.1

19. Adenine deaminase, EC 3.5.4.2
   Adenine + H+ + H2O -> Hypoxanthine + Ammonium  (cytosol)
   Genes: WP_066417249.1 or WP_066421443.1

20. Adenine phosphoribosyltransferase, EC 2.4.2.8
   Adenine + 5-Phospho-alpha-D-ribose 1-diphosphate -> AMP + Diphosphate  (cytosol)
   Genes: WP_066420807.1

21. Purine-nucleoside phosphorylase (Guanosine), EC 2.4.2.15
   Guanosine + Phosphate <-> Guanine + Alpha-D-Ribose 1-phosphate  (cytosol)
   Genes: WP_066414556.1 or WP_066420728.1

22. Guanine phosphoribosyltransferase, EC 2.4.2.8
   Guanine + 5-Phospho-alpha-D-ribose 1-diphosphate -> GMP + Diphosphate  (cytosol)
   Genes: WP_066411166.1 or WP_066418004.1 or WP_066420807.1

23. Guanylate kinase (GMP:ATP), EC 2.7.4.8
   ATP + GMP <-> ADP + GDP  (cytosol)
   Genes: WP_066417822.1 or WP_066421856.1

24. 5'-nucleotidase (GMP), EC 3.1.3.5
   GMP + H2O -> Guanosine + Phosphate  (cytosol)
   Genes: WP_066410640.1

25. Pyrimidine-nucleoside phosphorylase (uracil), EC 2.4.2.3
   Phosphate + Uridine <-> Alpha-D-Ribose 1-phosphate + Uracil  (cytosol)
   Genes: WP_066414558.1

26. Uracil phosphoribosyltransferase, EC 2.4.2.9
   5-Phospho-alpha-D-ribose 1-diphosphate + Uracil -> Diphosphate + UMP  (cytosol)
   Genes: WP_066418319.1 or WP_066420618.1

27. 5'-nucleotidase (UMP), EC 3.1.3.5
   H2O + UMP -> Phosphate + Uridine  (cytosol)
   Genes: WP_066410640.1 or WP_066414440.1 or WP_066420934.1

28. Uridine kinase  ATPUridine, EC 2.7.1.48
   ATP + Uridine -> ADP + H+ + UMP  (cytosol)
   Genes: WP_066414442.1 or WP_066414853.1

29. UMP kinase, EC 2.7.4.4
   ATP + UMP <-> ADP + UDP  (cytosol)
   Genes: WP_066413305.1 or WP_066415095.1 or WP_066420194.1

30. Uridine kinase (GTP:Uridine), EC 2.7.1.48
   GTP + Uridine -> GDP + H+ + UMP  (cytosol)
   Genes: WP_066414442.1 or WP_066414853.1

31. Xanthine dehydrogenase, EC 1.17.1.4
   H2O + NAD+ + Xanthine -> H+ + NADH + Urate  (cytosol)
   Genes: WP_066413457.1

32. Xanthine phosphoribosyltransferase, EC 2.4.2.8
   5-Phospho-alpha-D-ribose 1-diphosphate + Xanthine -> Diphosphate + Xanthosine 5'-phosphate  (cytosol)
   Genes: WP_066419725.1 or WP_066420644.1

33. 5'-nucleotidase (XMP), EC 3.1.3.5
   H2O + Xanthosine 5'-phosphate -> Phosphate + Xanthosine  (cytosol)
   Genes: WP_066410640.1

34. Xanthosine hydrolase, EC 3.2.2.1
   H2O + Xanthosine -> D-Ribose + Xanthine  (cytosol)
   Genes: WP_066419672.1

35. Cytosine deaminase, EC 3.5.4.1
   Cytosine + H+ + H2O -> Ammonium + Uracil  (cytosol)
   Genes: WP_066416966.1 or WP_066417048.1

36. Cytidylate kinase (CMP), EC 2.7.4.25
   ATP + CMP <-> ADP + CDP  (cytosol)
   Genes: WP_066415095.1 or WP_066420194.1

37. Nucleoside-diphosphate kinase (ATP:CDP), EC 2.7.4.6
   ATP + CDP <-> ADP + CTP  (cytosol)
   Genes: WP_066416872.1

38. Nucleoside-triphosphatase (CTP), EC 3.6.1.5
   CTP + H2O -> CDP + H+ + Phosphate  (cytosol)
   Genes: WP_066417709.1

39. Ribonucleoside-diphosphate reductase (CDP), EC 1.17.4.1
   CDP + Reduced thioredoxin -> DCDP + H2O + Oxidized thioredoxin  (cytosol)
   Genes: WP_066416593.1 or WP_066418527.1 or (WP_066420654.1 and WP_066420656.1)

40. Cytidylate kinase (dCMP), EC 2.7.4.25
   ATP + DCMP <-> ADP + DCDP  (cytosol)
   Genes: WP_066415095.1 or WP_066420194.1

41. Nucleoside-diphosphate kinase (ATP:dCDP), EC 2.7.4.6
   ATP + DCDP <-> ADP + DCTP  (cytosol)
   Genes: WP_066416872.1

42. Nucleoside triphosphate pyrophosphorylase (dctp), EC 3.6.1.65
   DCTP + H2O -> DCMP + H+ + Diphosphate  (cytosol)
   Genes: WP_066411194.1 or WP_066411369.1 or WP_066418034.1 or WP_066420758.1

43. 5'-nucleotidase (dCMP), EC 3.1.3.89
   DCMP + H2O -> Deoxycytidine + Phosphate  (cytosol)
   Genes: WP_066410640.1

44. Deoxycytidine deaminase, EC 3.5.4.5
   Deoxycytidine + H+ + H2O -> Deoxyuridine + Ammonium  (cytosol)
   Genes: WP_066418671.1

45. Deoxyuridine kinase (ATP:Deoxyuridine), EC 2.7.1.21
   ATP + Deoxyuridine -> ADP + DUMP + H+  (cytosol)
   Genes: WP_066421782.1

46. 5'-nucleotidase (dUMP), EC 3.1.3.89
   DUMP + H2O -> Deoxyuridine + Phosphate  (cytosol)
   Genes: WP_066410640.1 or WP_066414440.1 or WP_066420934.1

47. Thymidylate synthase, EC 2.1.1.45
   DUMP + 5,10-Methylenetetrahydrofolate -> 7,8-Dihydrofolate + DTMP  (cytosol)
   Genes: WP_066419684.1

48. DTMP kinase, EC 2.7.4.9
   ATP + DTMP <-> ADP + DTDP  (cytosol)
   Genes: WP_066415097.1 or WP_066419696.1

49. Nucleoside-diphosphate kinase (ATP:dTDP), EC 2.7.4.6
   ATP + DTDP <-> ADP + DTTP  (cytosol)
   Genes: WP_066416872.1

50. Nucleoside triphosphate pyrophosphorylase (dttp), EC 3.6.1.19
   DTTP + H2O -> DTMP + H+ + Diphosphate  (cytosol)
   Genes: WP_066411369.1 or WP_066418034.1

51. 5'-nucleotidase (dTMP), EC 3.1.3.89
   DTMP + H2O -> Phosphate + Thymidine  (cytosol)
   Genes: WP_066410640.1 or WP_066414440.1 or WP_066420934.1

52. Thymidine kinase (ATP:thymidine), EC 2.7.1.21
   ATP + Thymidine -> ADP + DTMP + H+  (cytosol)
   Genes: WP_066421782.1

53. Uridylate kinase (dUMP), EC 2.7.4.9
   ATP + DUMP <-> ADP + DUDP  (cytosol)
   Genes: WP_066413305.1 or WP_066415095.1 or WP_066419696.1 or WP_066420194.1

54. Nucleoside-diphosphate kinase (ATP:dUDP), EC 2.7.4.6
   ATP + DUDP <-> ADP + DUTP  (cytosol)
   Genes: WP_066416872.1

55. DUTP diphosphatase, EC 3.6.1.23
   DUTP + H2O -> DUMP + H+ + Diphosphate  (cytosol)
   Genes: WP_066411369.1

56. Nucleoside triphosphate pyrophosphorylase (ctp), EC 3.6.1.8
   CTP + H2O -> CMP + H+ + Diphosphate  (cytosol)
   Genes: WP_066411194.1 or WP_066418034.1 or WP_066420758.1

57. Ribonucleoside triphosphate reductase  CTP, EC 1.17.4.2
   CTP + Reduced thioredoxin -> DCTP + H2O + Oxidized thioredoxin  (cytosol)
   Genes: WP_066413198.1 or WP_066416593.1

58. Diguanylate cyclase
   2 GTP -> 2 Diphosphate + Cyclic diguanosine monophosphate  (cytosol)
   Genes: WP_066410748.1 or WP_066410812.1 or WP_066410972.1 or WP_066415122.1 or WP_066421884.1 or WP_084380250.1 or WP_084380316.1 or WP_084380366.1 or WP_084380441.1

59. GTP diphosphohydrolase, EC 3.6.1.5
   GTP + 2 H2O -> GMP + 2 H+ + 2 Phosphate  (cytosol)
   Genes: WP_066410893.1

60. GTP amine hydrolysis (spontaneous)
   GTP + H+ + H2O -> Ammonium + XTP  (cytosol)
   Genes: none (spontaneous)

61. Nucleoside triphosphate pyrophosphorylase (xtp), EC 3.6.1.66
   H2O + XTP -> H+ + Diphosphate + Xanthosine 5'-phosphate  (cytosol)
   Genes: WP_066420244.1

62. Linear diguanylate phosphodiesterase
   H2O + 5-Phosphoguanylyl(3->5)guanosine -> 2 GMP + H+  (cytosol)

63. Nucleoside-diphosphate kinase (ATP:GDP), EC 2.7.4.6
   ATP + GDP <-> ADP + GTP  (cytosol)
   Genes: WP_066416872.1

64. Nucleoside-diphosphate kinase (ATP:UDP), EC 2.7.4.6
   ATP + UDP <-> ADP + UTP  (cytosol)
   Genes: WP_066416872.1

65. Nucleoside triphosphate pyrophosphorylase (utp), EC 3.6.1.8
   H2O + UTP -> H+ + Diphosphate + UMP  (cytosol)
   Genes: WP_066418034.1

66. Ribonucleoside triphosphate reductase  UTP, EC 1.17.4.2
   Reduced thioredoxin + UTP -> DUTP + H2O + Oxidized thioredoxin  (cytosol)
   Genes: WP_066413198.1 or WP_066416593.1

67. Nicotinate-nucleotide adenylyltransferase, EC 2.7.7.18
   ATP + H+ + Nicotinate D-ribonucleotide <-> Deamino-NAD+ + Diphosphate  (cytosol)
   Genes: WP_066414778.1

68. 5'-nucleotidase (CMP), EC 3.1.3.91
   CMP + H2O -> Cytidine + Phosphate  (cytosol)
   Genes: WP_066410640.1

69. Cytidine deaminase, EC 3.5.4.5
   Cytidine + H+ + H2O -> Ammonium + Uridine  (cytosol)
   Genes: WP_066418671.1

70. ATP:cytidine 5'-phosphotransferase, EC 2.7.1.48
   ATP + Cytidine -> ADP + CMP + H+  (cytosol)
   Genes: WP_066414853.1

71. Cytidine kinase (GTP), EC 2.7.1.48
   Cytidine + GTP -> CMP + GDP + H+  (cytosol)
   Genes: WP_066414442.1 or WP_066414853.1

72. 5'-nucleotidase (AMP), EC 3.1.3.5
   AMP + H2O -> Adenosine + Phosphate  (cytosol)
   Genes: WP_066410640.1

73. Adenosine kinase, EC 2.7.1.74
   Adenosine + ATP -> ADP + AMP + H+  (cytosol)
   Genes: WP_066421676.1

74. Nucleoside-triphosphatase (GTP), EC 3.6.5.6
   GTP + H2O -> GDP + H+ + Phosphate  (cytosol)
   Genes: WP_066417709.1

75. Nucleoside triphosphate pyrophosphorylase (gtp), EC 3.6.1.8
   GTP + H2O -> GMP + H+ + Diphosphate  (cytosol)
   Genes: WP_066411635.1 or WP_066415560.1 or WP_066418034.1 or WP_066421424.1

76. Nucleoside triphosphate pyrophosphorylase (atp), EC 3.6.1.8
   ATP + H2O -> AMP + H+ + Diphosphate  (cytosol)
   Genes: WP_066418034.1

77. Ribonucleoside-diphosphate reductase (ADP), EC 1.17.4.1
   ADP + Reduced thioredoxin -> DADP + H2O + Oxidized thioredoxin  (cytosol)
   Genes: WP_066416593.1 or WP_066418527.1 or (WP_066420654.1 and WP_066420656.1)

78. Deoxyadenylate kinase, EC 2.7.4.3
   ATP + DAMP <-> ADP + DADP  (cytosol)
   Genes: WP_066414094.1 or WP_066416814.1

79. Nucleoside-diphosphate kinase (ATP:dADP), EC 2.7.4.6
   ATP + DADP <-> ADP + DATP  (cytosol)
   Genes: WP_066416872.1

80. DATP amine hydrolysis (spontaneous)
   DATP + H+ + H2O -> DITP + Ammonium  (cytosol)
   Genes: none (spontaneous)

81. Nucleoside triphosphate pyrophosphorylase (ditp), EC 3.6.1.66
   DITP + H2O -> DIMP + H+ + Diphosphate  (cytosol)
   Genes: WP_066418034.1 or WP_066420244.1

82. 5'-nucleotidase (dIMP)
   DIMP + H2O -> Deoxyinosine + Phosphate  (cytosol)

83. Nucleoside triphosphate pyrophosphorylase (datp), EC 3.6.1.19
   DATP + H2O -> DAMP + H+ + Diphosphate  (cytosol)
   Genes: WP_066418034.1

84. 5'-nucleotidase (dAMP), EC 3.1.3.89
   DAMP + H2O -> Deoxyadenosine + Phosphate  (cytosol)
   Genes: WP_066410640.1

85. Ribonucleoside-diphosphate reductase (GDP), EC 1.17.4.1
   GDP + Reduced thioredoxin -> DGDP + H2O + Oxidized thioredoxin  (cytosol)
   Genes: WP_066416593.1 or WP_066418527.1 or (WP_066420654.1 and WP_066420656.1)

86. Deoxyguanylate kinase (dGMP:ATP), EC 2.7.4.8
   ATP + DGMP <-> ADP + DGDP  (cytosol)
   Genes: WP_066417822.1 or WP_066421856.1

87. Nucleoside-diphosphate kinase (ATP:dGDP), EC 2.7.4.6
   ATP + DGDP <-> ADP + DGTP  (cytosol)
   Genes: WP_066416872.1

88. Nucleoside triphosphate pyrophosphorylase (dgtp), EC 3.6.1.19
   DGTP + H2O -> DGMP + H+ + Diphosphate  (cytosol)
   Genes: WP_066411635.1 or WP_066415560.1 or WP_066418034.1 or WP_066421424.1

89. 5'-nucleotidase (dGMP), EC 3.1.3.89
   DGMP + H2O -> Deoxyguanosine + Phosphate  (cytosol)
   Genes: WP_066410640.1

90. Ribonucleoside-diphosphate reductase (UDP), EC 1.17.4.1
   Reduced thioredoxin + UDP -> DUDP + H2O + Oxidized thioredoxin  (cytosol)
   Genes: WP_066416593.1 or WP_066418527.1 or (WP_066420654.1 and WP_066420656.1)

91. Ribonucleoside triphosphate reductase  ATP, EC 1.17.4.2
   ATP + Reduced thioredoxin -> DATP + H2O + Oxidized thioredoxin  (cytosol)
   Genes: WP_066413198.1 or WP_066416593.1

92. Ribonucleoside triphosphate reductase  GTP, EC 1.17.4.2
   GTP + Reduced thioredoxin -> DGTP + H2O + Oxidized thioredoxin  (cytosol)
   Genes: WP_066413198.1 or WP_066416593.1